16bestgem Heterosigma akashiwo: TCA cycle VIII (Chlamydia)
Organism: Heterosigma akashiwo
6 reactions and 30 genes.

reaction | equation | compartment | EC | gene rule | PMID
2-oxoglutarate dehydrogenase complex | 2-oxoglutarate + CoA + NAD+ → succinyl-CoA + CO2 + NADH | cytosol | - | (H_akashiwo_Contig8_9_2) or (H_akashiwo_Contig1897_3_1 and H_akashiwo_Contig1935_4_1) or (H_akashiwo_Contig192_26_1) or (H_akashiwo_Contig1072_3_1) | -
Succinate:CoA ligase (ADP-forming) | succinate + CoA + ATP ⇌ succinyl-CoA + ADP + phosphate | cytosol | - | (H_akashiwo_Contig861_1_1 and H_akashiwo_Contig790_22_1) or (H_akashiwo_Contig861_2_1 and H_akashiwo_Contig790_20_1) | -
L-Aspartate:2-oxoglutarate aminotransferase | L-aspartate + 2-oxoglutarate ⇌ oxaloacetate + L-glutamate | cytosol | - | (H_akashiwo_Contig910_2_1 and H_akashiwo_Contig13_88_1) or (H_akashiwo_Contig1153_10_3) or (H_akashiwo_Contig4_72_1) or (H_akashiwo_Contig22_15_1) or (H_akashiwo_Contig911_4_1) | -
(S)-malate:NAD+ oxidoreductase | (S)-malate + NAD+ ⇌ oxaloacetate + NADH + H+ | cytosol | - | (H_akashiwo_Contig12_69_1) or (H_akashiwo_Contig51_35_1) | -
(S)-Malate hydro-lyase | (S)-malate ⇌ fumarate + H2O | cytosol | - | (H_akashiwo_Contig469_15_1 and H_akashiwo_Contig498_3_1 and H_akashiwo_Contig498_3_2) or (H_akashiwo_Contig606_12_1) or (H_akashiwo_Contig398_2_1 and H_akashiwo_Contig398_12_1) | -
RXN-14971 | an electron-transfer quinone + succinate ⇌ an electron-transfer quinol + fumarate | cytosol | - | (H_akashiwo_Contig214_15_1 and H_akashiwo_Contig1191_1_1) or (H_akashiwo_Contig948_3_1) or (H_akashiwo_Contig226_10_1 and H_akashiwo_Contig286_12_1) or (H_akashiwo_Contig1926_2_1) or (H_akashiwo_Contig13_39_1) or (H_akashiwo_Contig1191_1_1) | -

Genes: H_akashiwo_Contig8_9_2, H_akashiwo_Contig1897_3_1, H_akashiwo_Contig1935_4_1, H_akashiwo_Contig192_26_1, H_akashiwo_Contig1072_3_1, H_akashiwo_Contig910_2_1, H_akashiwo_Contig13_88_1, H_akashiwo_Contig1153_10_3, H_akashiwo_Contig4_72_1, H_akashiwo_Contig22_15_1, H_akashiwo_Contig911_4_1, H_akashiwo_Contig469_15_1, H_akashiwo_Contig498_3_1, H_akashiwo_Contig498_3_2, H_akashiwo_Contig606_12_1, H_akashiwo_Contig398_2_1, H_akashiwo_Contig398_12_1, H_akashiwo_Contig12_69_1, H_akashiwo_Contig51_35_1, H_akashiwo_Contig214_15_1, H_akashiwo_Contig1191_1_1, H_akashiwo_Contig948_3_1, H_akashiwo_Contig226_10_1, H_akashiwo_Contig286_12_1, H_akashiwo_Contig1926_2_1, H_akashiwo_Contig13_39_1, H_akashiwo_Contig861_1_1, H_akashiwo_Contig790_22_1, H_akashiwo_Contig861_2_1, H_akashiwo_Contig790_20_1